A KEGG organism pathway
Organism: Streptococcus uberis (Prokaryotes > Bacteria > Bacilli > Streptococcus)
The steps and any description are KEGG's general ones. This genome's genes are matched to them by orthology.

Reaction sequence 1 (genes listed for only part of it):
1. D-Glucose 1-phosphate => UDP-glucose. UTP + D-Glucose 1-phosphate <=> Diphosphate + UDP-glucose (R00289, EC 2.7.7.9). Catalysed by UTP--glucose-1-phosphate uridylyltransferase: hasC (SUB1692).
2. UDP-glucose => Amylose. Reaction R00292. No gene is listed for this step.
3. From the substrate of step 1: D-Glucose 1-phosphate => ADP-glucose. ATP + D-Glucose 1-phosphate <=> Diphosphate + ADP-glucose (R00948, EC 2.7.7.27). Catalysed by glucose-1-phosphate adenylyltransferase: glgC (SUB0662), SUB0663.
4. ADP-glucose => Amylose. ADP-glucose + Amylose <=> ADP + Amylose (R02421, EC 2.4.1.21). Catalysed by starch synthase: glgA (SUB0664).
5. Amylose <=> Starch (R02110, EC 2.4.1.18). Catalysed by 1,4-alpha-glucan branching enzyme: glgB (SUB0661).

Reaction sequence 2:
1. Starch => D-Glucose 1-phosphate. Starch + Orthophosphate <=> Amylose + D-Glucose 1-phosphate (R02111, EC 2.4.1.1). Catalysed by glycogen phosphorylase: glgP (SUB0665), glgP (SUB1140); 4-alpha-glucanotransferase: malM (SUB1141); pullulanase: SUB0660.
2. D-Glucose 1-phosphate <=> D-Glucose 6-phosphate (R08639, EC 5.4.2.2). Catalysed by phosphoglucomutase: pgmA (SUB0946).

Further reactions:
D-Glucose => D-Glucose 6-phosphate. ATP + D-Glucose <=> ADP + D-Glucose 6-phosphate (R00299, EC 2.7.1.2). Catalysed by glucokinase: glkA (SUB1298).
D-Glucose 6-phosphate <=> D-Fructose 6-phosphate (R00771, EC 5.3.1.9). Catalysed by glucose-6-phosphate isomerase: pgi (SUB1706).
alpha,alpha'-Trehalose 6-phosphate => D-Glucose + D-Glucose 6-phosphate. H2O + alpha,alpha'-Trehalose 6-phosphate <=> D-Glucose + D-Glucose 6-phosphate (R00837, EC 3.2.1.93). Catalysed by trehalose-6-phosphate hydrolase: treA (SUB1762).
alpha,alpha-Trehalose => alpha,alpha'-Trehalose 6-phosphate. alpha,alpha-Trehalose + Protein N(pi)-phospho-L-histidine <=> alpha,alpha'-Trehalose 6-phosphate + Protein histidine (R02780, EC 2.7.1.201). Catalysed by trehalose PTS system EIIBC or EIIBCA component: SUB1763.
Cellobiose => 6-Phospho-beta-D-glucosyl-(1,4)-D-glucose. Protein N(pi)-phospho-L-histidine + Cellobiose <=> Protein histidine + 6-Phospho-beta-D-glucosyl-(1,4)-D-glucose (R11172, EC 2.7.1.205). Catalysed by cellobiose PTS system EIIA component: SUB0196, SUB0531; cellobiose PTS system EIIB component: SUB0195, SUB0529; cellobiose PTS system EIIC component: SUB0197, SUB0533, SUB1540.
6-Phospho-beta-D-glucosyl-(1,4)-D-glucose => D-Glucose 6-phosphate + D-Glucose. 6-Phospho-beta-D-glucosyl-(1,4)-D-glucose + H2O <=> D-Glucose + D-Glucose 6-phosphate (R00839, EC 3.2.1.86). Catalysed by 6-phospho-beta-glucosidase: SUB0806; 6-phospho-beta-glucosidase: SUB0198, SUB0200, SUB0309, SUB0834, SUB0837, SUB0841, SUB0864, SUB0905, SUB1539, SUB1579.
Starch <=> Dextrin + Maltose (R02112, EC 3.2.1.1). Catalysed by alpha-amylase: SUB0537.
Maltose => Maltose 6'-phosphate. Protein N(pi)-phospho-L-histidine + Maltose <=> Protein histidine + Maltose 6'-phosphate (R04111, EC 2.7.1.208). Catalysed by maltose PTS system EIICB or EIICBA component: SUB0236.
Maltose 6'-phosphate => Maltose. Maltose 6'-phosphate + H2O <=> Maltose + Orthophosphate (R10486, EC 3.1.3.90). Catalysed by maltose 6'-phosphate phosphatase: SUB0237.
Maltose => D-Glucose + Amylose. Amylose + n D-Glucose <=> n Maltose (R05196, EC 2.4.1.25). Catalysed by 4-alpha-glucanotransferase: malM.
Maltodextrin => Maltose. Maltodextrin + H2O <=> Maltose (R11262, EC 3.2.1.1). Catalysed by alpha-amylase: SUB0537.
Sucrose => D-Glucose + D-Fructose. Sucrose + H2O <=> D-Fructose + D-Glucose (R00801, EC 3.2.1.26). Catalysed by beta-fructofuranosidase: SUB0307, scrB (SUB1544).
D-Fructose => D-Fructose 6-phosphate. ATP + D-Fructose <=> ADP + D-Fructose 6-phosphate (R00760, EC 2.7.1.4). Catalysed by fructokinase: scrK2 (SUB0308), scrK1 (SUB1542).
Sucrose => Sucrose 6-phosphate. Sucrose + Protein N(pi)-phospho-L-histidine <=> Sucrose 6-phosphate + Protein histidine (R00811, EC 2.7.1.211). Catalysed by sucrose PTS system EIIBCA or EIIBC component: scrA (SUB1543).
Sucrose 6-phosphate => D-Fructose + D-Glucose 6-phosphate. Sucrose 6-phosphate + H2O <=> D-Fructose + D-Glucose 6-phosphate (R03921, EC 3.2.1.26). Catalysed by beta-fructofuranosidase: SUB0307, scrB.

This pathway is Starch and sucrose metabolism - Streptococcus uberis.
KEGG pathway sub00500
Class: Metabolism > Carbohydrate metabolism

Modules complete in this genome:
Glycogen degradation, glycogen => glucose-6P (M00855)
Glycogen biosynthesis, glucose-1P => glycogen/starch (M00854)
